One subsystem of 1870995.7 (emmamglass/ProbioticsAndWomensHealth), a genome-scale metabolic model of Actinotignum timonense: 4 reactions and 7 genes.
The model file names no subsystems; reactions are grouped by the subsystem or pathway that their identifiers have in BiGG, VMH, KEGG or MetaCyc, so a group may be only a fragment of its pathway.
The model names genes by KEGG entries, such as std:SPPN_10495. These are probably homologs, not this organism's own genes.

1. 3,4-Dihydroxyphenylglycolaldehyde Reductase, EC 1.1.1.1
   3,4-Dihydroxymandelaldehyde + NADH + H+ ⇌ 3,4-Dihydroxyphenylethyleneglycol + NAD  (cytosol)
   Genes: std:SPPN_10495 or asg:FB03_08365 or asg:FB03_02890 or asg:FB03_03950 or asg:FB03_05125

2. 5-Oxopent-3-ene-1,2,5-tricarboxylate carboxy-lyase, EC 4.1.1.68
   5-Carboxy-2-oxohept-3-enedioate + H+ → 2-Hydroxyhepta-2,4-dienedioate + CO2  (cytosol)
   Genes: aad:TC41_0457

3. rxn02885, EC 5.3.2.M1, 5.3.3.-
   2-Oxohept-3-enedioate ⇌ 2-Hydroxyhepta-2,4-dienedioate  (cytosol)
   Genes: aad:TC41_0457

4. 3,4-Dihydroxy-L-Phenylalanine:Oxygen 4,5-Oxidoreductase (Recyclizing), EC 1.13.11.-, 1.13.11.29
   L-Dopa + O2 → 4-(L-Alanin-3-yl)-2-hydroxy-cis,cis-muconate 6-semialdehyde + H+  (cytosol)
   Genes: mtv:RVBD_0781

Subsystem: Tyrosine metabolism